Organism: Meyerozyma guilliermondii ATCC 6260. Proteins placed by automatic annotation (unreviewed entries).

Other members. Genes: PGUG_00821 (A5DC16)

Pathway: biotin biosynthesis (cofactor biosynthesis) in Meyerozyma guilliermondii ATCC 6260.
